# THAP8
Organism: Homo sapiens
Evidence: text mining, prediction, high-throughput screens or automatic expansion of pathway diagrams; not curated as such by hand
Identifier: Q8NA92
Protein name: THAP domain-containing protein 8

Text-mined or predicted regulation:
1. E2F4 (Transcription factor E2F4) regulates transcription of THAP8 [HTRIdb, PAZAR, DoRothEA confidence D; PMID 17531812]
2. Transcription factors without a cited paper, each regulates transcription of THAP8: CEBPA, E2F1, EGR1, ETS1, FOS, MITF [PAZAR, DoRothEA confidence D]; CTCF [ENCODE-proximal, PAZAR, DoRothEA confidence D]; MAX, NFYB, USF1, USF2 [ENCODE-proximal]